D-Amino acid metabolism - Mycobacterium cookii
KEGG pathway mcoo00470
Organism: Mycobacterium cookii (Prokaryotes > Bacteria > Actinomycetota > Mycobacterium)
Genes are placed on KEGG's reference pathway by orthology. The organism may not use every step.
Class: Metabolism > Metabolism of other amino acids

[Reactions]
L-Alanine <=> D-Alanine (R00401, EC 5.1.1.1). Catalysed by alanine racemase: alr (MCOO_43070).
D-Alanine => D-Alanyl-D-alanine. ATP + 2 D-Alanine <=> ADP + Orthophosphate + D-Alanyl-D-alanine (R01150, EC 6.3.2.4). Catalysed by D-alanine-D-alanine ligase: MCOO_09300, ddl (MCOO_49520).
D-Glutamine => D-Glutamate. D-Glutamine + H2O <=> D-Glutamate + Ammonia (R01579, EC 3.5.1.2). Catalysed by glutaminase: glsA1 (MCOO_40420); phosphoribosylformylglycinamidine synthase subunit PurQ / glutaminase: purQ (MCOO_25440).
D-Glutamate => UDP-N-acetylmuramoyl-L-alanyl-D-glutamate. ATP + UDP-N-acetylmuramoyl-L-alanine + D-Glutamate <=> ADP + Orthophosphate + UDP-N-acetylmuramoyl-L-alanyl-D-glutamate (R02783, EC 6.3.2.9). Catalysed by UDP-N-acetylmuramoylalanine--D-glutamate ligase: murD (MCOO_11640).
L-Glutamate <=> D-Glutamate (R00260, EC 5.1.1.3). Catalysed by glutamate racemase: murI (MCOO_17050).
L-Ornithine <=> D-Ornithine (R00672, EC 5.1.1.12). Catalysed by ornithine racemase: MCOO_48260.
D-Phenylalanine => Phenylpyruvate. D-Phenylalanine + H2O + Quinone <=> Phenylpyruvate + Ammonia + Hydroquinone (R01374, EC 1.4.5.1). Catalysed by D-amino-acid dehydrogenase: MCOO_48160.
LL-2,6-Diaminoheptanedioate <=> meso-2,6-Diaminoheptanedioate (R02735, EC 5.1.1.7). Catalysed by diaminopimelate epimerase: dapF (MCOO_02210).
meso-2,6-Diaminoheptanedioate => L-Lysine. meso-2,6-Diaminoheptanedioate <=> L-Lysine + CO2 (R00451, EC 4.1.1.20). Catalysed by diaminopimelate decarboxylase: lysA_1 (MCOO_17480), lysA_2 (MCOO_21140).
